Tetrahydrofolate biosynthesis in Gottschalkia purinilytica

Class: Cofactor biosynthesis. Proteins placed by automatic annotation (unreviewed entries).

Sub-pathway: 2-amino-4-hydroxy-6-hydroxymethyl-7,8-dihydropteridine diphosphate from 7,8-dihydroneopterin triphosphate
Step 3 of 4: dihydroneopterin aldolase (EC 4.1.2.25). Genes: folB (CLPU_4c02460, A0A0L0WCQ8)
  7,8-dihydroneopterin = 6-hydroxymethyl-7,8-dihydropterin + glycolaldehyde [RHEA:10540]
Step 4 of 4: 2-amino-4-hydroxy-6-hydroxymethyldihydropteridine diphosphokinase (EC 2.7.6.3). Genes: sulD (CLPU_4c02450, A0A0L0WCJ2)
  6-hydroxymethyl-7,8-dihydropterin + ATP = (7,8-dihydropterin-6-yl)methyl diphosphate + AMP + H(+) [RHEA:11412]

Sub-pathway: 7,8-dihydrofolate from 2-amino-4-hydroxy-6-hydroxymethyl-7,8-dihydropteridine diphosphate and 4-aminobenzoate
Step 1 of 2: dihydropteroate synthase (EC 2.5.1.15). Genes: folP (CLPU_4c02470, A0A0L0WCL4)
  (7,8-dihydropterin-6-yl)methyl diphosphate + 4-aminobenzoate = 7,8-dihydropteroate + diphosphate [RHEA:19949]

Not placed at a step:
Other members. Genes: dfrA (CLPU_3c00550, A0A0L0WCT4)
